Cytosolic DNA-sensing pathway - Ailuropoda melanoleuca (giant panda)
KEGG pathway aml04623
Organism: Ailuropoda melanoleuca (giant panda) (Eukaryotes > Animals > Mammals > Carnivora)
Derived from the reference map by orthology, which does not show that the pathway is active here.
Class: Organismal Systems > Immune system

Interactions and regulation (reference wiring, genes placed by orthology)
- TREX1 indirectly inhibits DNA.
- DNA activates ZBP1.
- DNA indirectly activates RIGI.
- RIGI activates MAVS.
- MAVS indirectly activates NFKB1/RELA.
- MAVS binds STING1.
- NFKB1/RELA induces expression of IL6.
- ZBP1 activates TBK1 and IKBKE.
- ZBP1 binds IRF3, IRF7, RIPK1 and RIPK3.
- IKBKE binds IRF7 and IRF3.
- IRF3 induces expression of 100476812 [IFNA] group (100476812 [IFNA], 100477057 [IFNA], 100477312 [IFNA], 100477562 [IFNA], 100478321 [IFNA]) and IFNB1.
- IRF7 induces expression of 100476812 [IFNA] group and IFNB1.
- TBK1 binds IRF3 and IRF7.
- RIPK1 activates IKBKG/CHUK/IKBKB by phosphorylation.
- IKBKG/CHUK/IKBKB phosphorylates NFKBIB/NFKBIA.
- NFKBIB/NFKBIA dissociates from NFKB1/RELA.
- NFKB1/RELA induces expression of 100468796 [CCL4], CCL5 and CXCL10.
- ZBP1 activates the complex of RIPK3 + RIPK1 + 100475582 [PYCARD].
- ADAR indirectly inhibits DNA.
- Cyclic GMP-AMP activates STING1 by binding.
- STING1 activates TBK1 and IKBKE.

Genes
- POLR3A (100473010): polymerase (RNA) III (DNA directed) polypeptide A, 155kDa [K03018; EC 2.7.7.6]
- POLR3B (100479767): polymerase (RNA) III (DNA directed) polypeptide B [K03021; EC 2.7.7.6]
- POLR3C (100482949): DNA-directed RNA polymerase III subunit RPC3-like [K03023]
- POLR3D (100472837): DNA-directed RNA polymerase III subunit RPC4-like [K03026]
- POLR3E (100482457): polymerase (RNA) III (DNA directed) polypeptide E (80kD) [K14721]
- POLR1C (100473855): polymerase (RNA) I polypeptide C, 30kDa [K03027]
- POLR3K (100470516): DNA-directed RNA polymerase III subunit RPC10-like [K03019]
- POLR1D (100471798): uncharacterized LOC100471798 [K03020]
- POLR3H (100479528): DNA-directed RNA polymerase III subunit RPC8-like [K03022]
- POLR3G (100463884): DNA-directed RNA polymerase III subunit RPC7-like [K03024]
- POLR3GL (100463755): DNA-directed RNA polymerase III subunit RPC7-like [K03024]
- POLR3F (100471042): DNA-directed RNA polymerase III subunit RPC6-like [K03025]
- POLR2E (100476981): DNA-directed RNA polymerases I [K03013]
- POLR2F (100472081): DNA-directed RNA polymerases I [K03014]
- POLR2H (100470168): DNA-directed RNA polymerases I [K03016]
- POLR2K (100480977): DNA-directed RNA polymerases I [K03009]
- RIGI (100469453): probable ATP-dependent RNA helicase DDX58-like [K12646; EC 5.6.2.6]
- MAVS (100482674): mitochondrial antiviral-signaling protein-like [K12648]
- NFKB1 (100467906): nuclear factor NF-kappa-B p105 subunit [K02580]
- RELA (100480158): transcription factor p65-like [K04735]
- IL6 (100477151): interleukin 6 (interferon, beta 2) [K05405]
- STING1 (100473848): transmembrane protein 173-like [K12654]
- TBK1 (100484104): TANK-binding kinase 1 [K05410; EC 2.7.11.10]
- IKBKE (100465112): inhibitor of nuclear factor kappa-B kinase subunit epsilon-like [K07211; EC 2.7.11.10]
- IRF3 (100471184): interferon regulatory factor 3 [K05411]
- IRF7 (100474086): interferon regulatory factor 7-like [K09447]
- 100476812: interferon alpha-14-like [K05414]
- 100477057: interferon alpha-1/2-like [K05414]
- 100477312: interferon alpha-1/2-like [K05414]
- 100477562: interferon alpha-1/2-like [K05414]
- 100478321: interferon alpha-1/2-like [K05414]
- IFNB1 (100476556): interferon beta-like [K05415]
- ZBP1 (100475455): z-DNA-binding protein 1-like [K12965]
- RIPK1 (100469872): receptor (TNFRSF)-interacting serine-threonine kinase 1 [K02861; EC 2.7.11.1]
- RIPK3 (100465668): receptor-interacting serine/threonine-protein kinase 3-like [K08847; EC 2.7.11.1]
- IKBKG (100470223): inhibitor of kappa light polypeptide gene enhancer in B-cells, kinase gamma [K07210]
- CHUK (100464675): conserved helix-loop-helix ubiquitous kinase [K04467; EC 2.7.11.10]
- IKBKB (100471679): inhibitor of kappa light polypeptide gene enhancer in B-cells, kinase beta [K07209; EC 2.7.11.10]
- NFKBIB (100466767): NF-kappa-B inhibitor beta-like [K02581]
- NFKBIA (100466997): NF-kappa-B inhibitor alpha-like [K04734]
- 100468796: c-C motif chemokine 4-like [K12964]
- CCL5 (100463753): c-C motif chemokine 5-like [K12499]
- CXCL10 (100469693): c-X-C motif chemokine 10-like [K12671]
- 100475582: apoptosis-associated speck-like protein containing a CARD-like [K12799]
- IL1B (100480874): interleukin-1 beta-like [K04519]
- IL18 (100484109): interleukin-18-like [K05482]
- IL33 (100479637): interleukin-33-like [K12967]
- TREX1 (100476000): three prime repair exonuclease 1-like [K10790; EC 3.1.11.2]
- ADAR (100470274): double-stranded RNA-specific adenosine deaminase-like [K12968; EC 3.5.4.37]
